gluconeogenesis I

Organism: Panicum hallii
Source: PhalliiCyc enzyme list, placed on PMN pathways by enzyme name (computationally predicted pathway/genome database)

Identifier: GLUCONEO-PWY
Pathway class: Gluconeogenesis
Linked pathways: (S)-malate -> acetyl-CoA + H2O + glyoxylate => H+ + (S)-malate + coenzyme A
Evidence in the reference record: experimental

Summary (from the reference record of this pathway):
Gluconeogenesis is the generation of glucose from non-sugar carbon substrates like pyruvate, lactate, glycerol and a variety of amino acids. The conversion of amino acids into sugars occurs through the release of acetyl-CoA during their oxidation (e.g. fatty acid β-oxidation II (peroxisome)), which is then converted into oxaloacetate via the glyoxylate cycle. Pyruvate orthophosphate dikinase (PPDK), which catalyzes the conversion of pyruvate into phosphoenolpyruvate (PEP), is known for its role in C4 photosynthesis but has no established function in C3 plants. In Arabidopsis thaliana, one gene is thought to encode this enzyme. It has been proposed that it might provide a source of PEP to gluconeogenesis although this remains to be ascertained [PMID 16915520]. Although many of the steps in the gluconeogenesis pathways are shared with those of the glycolysis IV (plant cytosol), gluconeogenesis cannot be considered as a reversible occurrence of glycolysis because the three irreversible steps in glycolysis are bypassed in gluconeogenesis. Indeed, this mechanism ensures that both pathways do not function at the same time. One of these bypasses is the conversion step from fructose 1,6-bisphosphate to β-D-fructofuranose 6-phosphate: the glycolytic reaction is irreversibly catalyzed by phosphofructokinase, whereas, in gluconeogenesis, this is performed by a fructose-1.6-bisphosphatase. Further details concerning the regulation of gluconeogenesis/glycolysis can be found in. Note: The existence of this pathway in poplar has been computationally predicted. A preliminary review by a curator, based on various criteria, indicates that the pathway might be relevant in poplar. Nevertheless, the existence of this pathway in poplar has not been experimentally verified. For more information on the pathway please refer to the corresponding PlantCyc pathway linked to this page.

Reaction steps:
1. (S)-malate + NAD+ <=> oxaloacetate + NADH + H+ (EC 1.1.1.37; MALATE-DEH-RXN)
   enzyme: malate dehydrogenase, encoded by Pahal.5G163200, Pahal.5G176100, Pahal.7G244100, Pahal.3G143000, Pahal.3G171900, Pahal.3G172000, Pahal.5G504300, Pahal.3G508800, Pahal.9G069500, Pahal.6G213200, Pahal.2G456900, Pahal.9G220900, Pahal.6G305700
2. oxaloacetate + ATP <=> CO2 + phosphoenolpyruvate + ADP (EC 4.1.1.49; PEPCARBOXYKIN-RXN)
   enzyme: phosphoenolpyruvate carboxykinase (ATP), encoded by Pahal.7G273300, Pahal.9G527500
3. (S)-malate + NAD+ => pyruvate + CO2 + NADH (EC 1.1.1.38; 1.1.1.39-RXN)
   enzyme: malate dehydrogenase, NAD-requiring, encoded by Pahal.2G380000
4. (S)-malate + NADP+ => pyruvate + CO2 + NADPH (EC 1.1.1.40; MALIC-NADP-RXN)
   enzyme: malate dehydrogenase, encoded by Pahal.5G163200, Pahal.5G176100, Pahal.7G244100, Pahal.3G143000, Pahal.3G171900, Pahal.3G172000, Pahal.5G504300, Pahal.3G508800, Pahal.9G069500, Pahal.6G213200, Pahal.2G456900, Pahal.9G220900, Pahal.6G305700
5. H2O + pyruvate + ATP <=> 2 H+ + phosphate + phosphoenolpyruvate + AMP (EC 2.7.9.2; PEPSYNTH-RXN)
   no enzyme is linked to this step in the database
   follows step 3
6. phosphoenolpyruvate + H2O <=> 2-phospho-D-glycerate (EC 4.2.1.11; 2PGADEHYDRAT-RXN)
   enzyme: enolase, encoded by Pahal.4G335600, Pahal.4G335700, Pahal.2G030500, Pahal.3G368900, Pahal.2G248400, Pahal.9G520300, Pahal.4G157200, Pahal.7G011266
   follows step 2
7. 2-phospho-D-glycerate <=> 3-phospho-D-glycerate (EC 5.4.2.12; 3PGAREARR-RXN)
   enzyme: 2,3-bisphosphoglycerate-independent phosphoglycerate mutase, encoded by Pahal.5G113300, Pahal.1G384000, Pahal.3G451200, Pahal.9G478900
8. 3-phospho-D-glycerate + ATP <=> 3-phospho-D-glyceroyl phosphate + ADP (EC 2.7.2.3; PHOSGLYPHOS-RXN)
   enzyme: phosphoglycerate kinase, encoded by Pahal.3G229000, Pahal.4G050900, Pahal.1G050900, Pahal.9G236800
9. H+ + 3-phospho-D-glyceroyl phosphate + NADH <=> D-glyceraldehyde 3-phosphate + phosphate + NAD+ (EC 1.2.1.12; GAPOXNPHOSPHN-RXN)
   enzyme: glyceraldehyde-3-phosphate dehydrogenase, encoded by Pahal.7G176800, Pahal.1G295000, Pahal.5G453800, Pahal.5G453500, Pahal.5G454200, Pahal.6G020000, Pahal.6G019900, Pahal.9G620000, Pahal.1G051900
10. glycerone phosphate <=> D-glyceraldehyde 3-phosphate (EC 5.3.1.1; TRIOSEPISOMERIZATION-RXN)
   enzyme: triose-phosphate isomerase, encoded by Pahal.5G473400, Pahal.2G345400, Pahal.5G094900
   follows step 11
11. glycerone phosphate + D-glyceraldehyde 3-phosphate <=> β-D-fructofuranose 1,6-bisphosphate (EC 4.1.2.13; F16ALDOLASE-RXN)
   enzyme: fructose-bisphosphate aldolase, encoded by Pahal.3G043900, Pahal.5G052200, Pahal.8G045200, Pahal.5G450600, Pahal.4G087000, Pahal.1G195000
   follows step 9
12. β-D-fructofuranose 1,6-bisphosphate + H2O => β-D-fructofuranose 6-phosphate + phosphate (EC 3.1.3.11; F16BDEPHOS-RXN; location: periplasm (sensu Gram-negative Bacteria), cytosol)
   enzyme: fructose-1,6-bisphosphatase, encoded by Pahal.5G078100, Pahal.3G262500, Pahal.4G053500, Pahal.9G519400
13. β-D-fructofuranose 6-phosphate <=> α-D-glucose 6-phosphate (EC 5.3.1.9; PGLUCISOM-RXN)
   enzyme: glucose-6-phosphate isomerase, encoded by Pahal.2G294900, Pahal.9G067300

Genes (56): Pahal.5G163200, Pahal.5G176100, Pahal.7G244100, Pahal.3G143000, Pahal.3G171900, Pahal.3G172000, Pahal.5G504300, Pahal.3G508800, Pahal.9G069500, Pahal.6G213200, Pahal.2G456900, Pahal.9G220900, Pahal.6G305700, Pahal.7G273300, Pahal.9G527500, Pahal.2G380000, Pahal.4G335600, Pahal.4G335700, Pahal.2G030500, Pahal.3G368900, Pahal.2G248400, Pahal.9G520300, Pahal.4G157200, Pahal.7G011266, Pahal.5G113300, Pahal.1G384000, Pahal.3G451200, Pahal.9G478900, Pahal.3G229000, Pahal.4G050900, Pahal.1G050900, Pahal.9G236800, Pahal.7G176800, Pahal.1G295000, Pahal.5G453800, Pahal.5G453500, Pahal.5G454200, Pahal.6G020000, Pahal.6G019900, Pahal.9G620000, Pahal.1G051900, Pahal.5G473400, Pahal.2G345400, Pahal.5G094900, Pahal.3G043900, Pahal.5G052200, Pahal.8G045200, Pahal.5G450600, Pahal.4G087000, Pahal.1G195000, Pahal.5G078100, Pahal.3G262500, Pahal.4G053500, Pahal.9G519400, Pahal.2G294900, Pahal.9G067300
